PpGpp biosynthesis in Mycolicibacterium canariasense

Class: Purine metabolism. Proteins placed by automatic annotation (unreviewed entries).

Sub-pathway: ppGpp from GTP
Step 1 of 2: GTP diphosphokinase (EC 2.7.6.5). Genes: RMCC_5443 (A0A117IBU4)
  GTP + ATP = guanosine 3'-diphosphate 5'-triphosphate + AMP [RHEA:22088]
